Galactose metabolism in Ovis aries
Subsystem of 9940 (GEMsforTrophicLevels), a genome-scale metabolic model of Ovis aries. It holds 18 reactions and 26 genes.

1. HMR_3944, EC 2.7.7.9
   glucose-1-phosphate + H+ + UTP → PPi + UDP-glucose  (cytosol)
   Genes: UGP2
   Evidence: PMID 223665, 4433565, 4436332, 6318818, 6320876, 8612650

2. HMR_4128, EC 5.1.3.2
   UDP-galactose ⇌ UDP-glucose  (cytosol)
   Genes: GALE
   Evidence: PMID 191453, 845161

3. HMR_4130, EC 2.7.1.6
   ATP + galactose → ADP + alpha-D-galactose-1-phosphate + H+  (cytosol)
   Genes: GALK2 or GALK1

4. HMR_4303, EC 3.2.1.10, 3.2.1.20, 3.2.1.48
   H2O + sucrose → fructose + glucose  (extracellular)
   Genes: MGAM or SI or GAA or GANC
   Evidence: PMID 12055199

5. HMR_4832, EC 3.2.1.23
   3-keto-beta-D-galactose + glucose ⇌ 3-ketolactose + H2O  (extracellular)
   Genes: GLB1L and LCT and ENSOARG00020024808
   Evidence: PMID 3109378

6. Lactose: (Acceptor) 3-Oxidoreductase, EC 1.1.99.13
   lactose + NAD+ ⇌ 3-ketolactose + H+ + NADH  (extracellular)

7. HMR_4414, EC 2.7.1.6
   ATP + galactose → ADP + galactose-1-phosphate + H+  (cytosol)
   Genes: FAM227B or GALK2 or GALK1
   Evidence: PMID 8908517

8. HMR_4415, EC 3.2.1.23, 3.2.1.108
   H2O + lactose → galactose + glucose  (extracellular)
   Genes: GLB1L and LCT and ENSOARG00020024808
   Evidence: PMID 6786877

9. HMR_4416, EC 3.2.1.22, 3.2.1.23
   galactosylglycerol + H2O → galactose + glycerol  (extracellular)
   Genes: RPL36A or GLA or ENSOARG00020024808
   Evidence: PMID 3569296

10. HMR_7674, EC 2.4.1.22
   glucose + UDP-galactose → H+ + lactose + UDP  (Golgi apparatus)
   Genes: LALBA or B4GALT2 or B4GALT1

11. Ketohexokinase, EC 2.7.1.3
   ATP + D-tagatose → ADP + D-tagatose-6-phosphate + H+  (cytosol)
   Genes: KHK

12. HMR_4774, EC 2.7.1.11
   CDP + H+ + tagatose-1,6-bisphosphate ⇌ CTP + D-tagatose-6-phosphate  (cytosol)
   Genes: PFKM or PFKL or PFKP
   Evidence: PMID 131802, 1810251, 193556, 2987258, 6091737

13. HMR_4775, EC 2.7.1.11
   D-tagatose-6-phosphate + ITP ⇌ H+ + IDP + tagatose-1,6-bisphosphate  (cytosol)
   Genes: PFKM or PFKL or PFKP
   Evidence: PMID 131802, 1810251

14. Fructose-Bisphosphate Aldolase, EC 4.1.2.13
   D-tagatose-6-phosphate ⇌ DHAP + glyceraldehyde  (cytosol)
   Genes: ALDOB or ALDOA or ALDOC

15. D-Tagatose 1-Phosphate D-Glyceraldehyde-3-Phosphate-Lyase, EC 4.1.2.13
   D-Tagatose 1-Phosphate ⇌ DHAP + glyceraldehyde  (cytosol)
   Genes: ALDOB
   Evidence: PMID 2996495, 6284103, 6298387

16. HMR_8764, EC 3.2.1.108
   H2O + lactose → galactose + glucose  (lysosome)
   Genes: LCT

17. HMR_8766, EC 1.1.1.21
   galactose + H+ + NADPH ⇌ galactitol + NADP+  (cytosol)
   Genes: ENSOARG00020001166 or ENSOARG00020011176

18. Ketohexokinase (D-Tagatose), EC 2.7.1.3
   ATP + D-tagatose → ADP + H+ + D-Tagatose 1-Phosphate  (cytosol)
   Genes: KHK
   Evidence: PMID 2996495, 6284103, 6298387